# Folate biosynthesis - Granulicella mallensis
KEGG pathway gma00790
Organism: Granulicella mallensis (Prokaryotes > Bacteria > Acidobacteriota > Granulicella)
Derived from the reference map by orthology, which does not show that the pathway is active here.
Class: Metabolism > Metabolism of cofactors and vitamins

PreQ1 biosynthesis, GTP => 7-Aminomethyl-7-deazaguanine (module M00988, complete in this genome)
Step 1: GTP => Formamidopyrimidine nucleoside triphosphate. GTP + H2O <=> Formamidopyrimidine nucleoside triphosphate (R00428, EC 3.5.4.16). Catalysed by GTP cyclohydrolase IA: AciX8_3616.
Step 2: Formamidopyrimidine nucleoside triphosphate => 2,5-Diaminopyrimidine nucleoside triphosphate. Formamidopyrimidine nucleoside triphosphate + H2O <=> 2,5-Diaminopyrimidine nucleoside triphosphate + Formate (R05046, EC 3.5.4.16). Catalysed by GTP cyclohydrolase IA: AciX8_3616.
Step 3: 2,5-Diaminopyrimidine nucleoside triphosphate <=> 2,5-Diamino-6-(5'-triphosphoryl-3',4'-trihydroxy-2'-oxopentyl)-amino-4-oxopyrimidine (R05048, EC 3.5.4.16). Catalysed by GTP cyclohydrolase IA: AciX8_3616.
Step 4: 2,5-Diamino-6-(5'-triphosphoryl-3',4'-trihydroxy-2'-oxopentyl)-amino-4-oxopyrimidine => 7,8-Dihydroneopterin 3'-triphosphate. 7,8-Dihydroneopterin 3'-triphosphate + H2O <=> 2,5-Diamino-6-(5'-triphosphoryl-3',4'-trihydroxy-2'-oxopentyl)-amino-4-oxopyrimidine (R04639, EC 3.5.4.16). Catalysed by GTP cyclohydrolase IA: AciX8_3616.
Step 5: 7,8-Dihydroneopterin 3'-triphosphate => 6-Carboxy-5,6,7,8-tetrahydropterin. 7,8-Dihydroneopterin 3'-triphosphate + H2O <=> 6-Carboxy-5,6,7,8-tetrahydropterin + Acetaldehyde + Triphosphate (R09959, EC 4.1.2.50). Catalysed by 6-pyruvoyltetrahydropterin/6-carboxytetrahydropterin synthase: AciX8_3617, AciX8_3618, AciX8_4818.
Step 6: 6-Carboxy-5,6,7,8-tetrahydropterin => 7-Carboxy-7-carbaguanine. 6-Carboxy-5,6,7,8-tetrahydropterin <=> 7-Carboxy-7-carbaguanine + Ammonia (R10002, EC 4.3.99.3). Catalysed by 7-carboxy-7-deazaguanine synthase: AciX8_4817.
Step 7: 7-Carboxy-7-carbaguanine => 7-Cyano-7-carbaguanine. 2 ATP + Ammonia + 7-Carboxy-7-carbaguanine <=> 2 AMP + 2 Diphosphate + 7-Cyano-7-carbaguanine (R09978, EC 6.3.4.20). Catalysed by 7-cyano-7-deazaguanine synthase: AciX8_0520.
Step 8: 7-Cyano-7-carbaguanine => 7-Aminomethyl-7-carbaguanine. 7-Aminomethyl-7-carbaguanine + 2 NADP+ <=> 7-Cyano-7-carbaguanine + 2 NADPH + 2 H+ (R07605, EC 1.7.1.13). Catalysed by 7-cyano-7-deazaguanine reductase: AciX8_1788.

Further reactions
* 6-(Hydroxymethyl)-7,8-dihydropterin => 6-Hydroxymethyl-7,8-dihydropterin diphosphate. ATP + 6-(Hydroxymethyl)-7,8-dihydropterin <=> AMP + 6-Hydroxymethyl-7,8-dihydropterin diphosphate (R03503, EC 2.7.6.3). Catalysed by 2-amino-4-hydroxy-6-hydroxymethyldihydropteridine diphosphokinase: AciX8_0042.
* 6-(Hydroxymethyl)-7,8-dihydropterin => Dihydropteroate. 6-(Hydroxymethyl)-7,8-dihydropterin + 4-Aminobenzoate <=> Dihydropteroate + H2O (R03066, EC 2.5.1.15). Catalysed by dihydropteroate synthase: AciX8_0211.
* 6-Hydroxymethyl-7,8-dihydropterin diphosphate => Dihydropteroate. 6-Hydroxymethyl-7,8-dihydropterin diphosphate + 4-Aminobenzoate <=> Diphosphate + Dihydropteroate (R03067, EC 2.5.1.15). Catalysed by dihydropteroate synthase: AciX8_0211.
* Dihydropteroate => Dihydrofolate. ATP + Dihydropteroate + L-Glutamate <=> ADP + Orthophosphate + Dihydrofolate (R02237, EC 6.3.2.12, 6.3.2.17). Catalysed by dihydrofolate synthase / folylpolyglutamate synthase: AciX8_0054.
* GTP => 2,5-Diamino-6-(5-phospho-D-ribosylamino)pyrimidin-4(3H)-one. GTP + 4 H2O <=> Formate + 2,5-Diamino-6-(5-phospho-D-ribosylamino)pyrimidin-4(3H)-one + 2 Orthophosphate (R00425, EC 3.5.4.25). Catalysed by GTP cyclohydrolase II: AciX8_1559; 3,4-dihydroxy 2-butanone 4-phosphate synthase / GTP cyclohydrolase II: AciX8_2387.
* 7,8-Dihydroneopterin 3'-triphosphate => 6-Pyruvoyltetrahydropterin. 7,8-Dihydroneopterin 3'-triphosphate <=> 6-Pyruvoyltetrahydropterin + Triphosphate (R04286, EC 4.2.3.12). Catalysed by 6-pyruvoyltetrahydropterin/6-carboxytetrahydropterin synthase: AciX8_3617, AciX8_3618, AciX8_4818.
* GTP => (8S)-3',8-Cyclo-7,8-dihydroguanosine 5'-triphosphate. GTP + S-Adenosyl-L-methionine + Reduced acceptor <=> (8S)-3',8-Cyclo-7,8-dihydroguanosine 5'-triphosphate + 5'-Deoxyadenosine + L-Methionine + Acceptor (R09394, EC 4.1.99.22). Catalysed by GTP 3',8-cyclase: AciX8_0452.
* (8S)-3',8-Cyclo-7,8-dihydroguanosine 5'-triphosphate => Precursor Z. (8S)-3',8-Cyclo-7,8-dihydroguanosine 5'-triphosphate + H2O <=> Precursor Z + Diphosphate (R11372, EC 4.6.1.17). Catalysed by cyclic pyranopterin monophosphate synthase: AciX8_0523.
* Tetrahydrofolate <=> THF-L-glutamate. ATP + Tetrahydrofolate + L-Glutamate <=> ADP + Orthophosphate + THF-L-glutamate (R00942, EC 6.3.2.17). Catalysed by dihydrofolate synthase / folylpolyglutamate synthase: AciX8_0054.
* Tetrahydrobiopterin => 4a-Hydroxytetrahydrobiopterin. L-Phenylalanine + Tetrahydrobiopterin + Oxygen <=> L-Tyrosine + 4a-Hydroxytetrahydrobiopterin (R07211, EC 1.14.16.1). Catalysed by phenylalanine-4-hydroxylase: AciX8_2764.
* 4a-Hydroxytetrahydrobiopterin => Dihydrobiopterin. 4a-Hydroxytetrahydrobiopterin <=> Dihydrobiopterin + H2O (R04734, EC 4.2.1.96). Catalysed by 4a-hydroxytetrahydrobiopterin dehydratase: AciX8_2371.
* Chorismate => 4-Amino-4-deoxychorismate. Chorismate + L-Glutamine <=> 4-Amino-4-deoxychorismate + L-Glutamate (R01716, EC 2.6.1.85). Catalysed by para-aminobenzoate synthetase component II: AciX8_0811, AciX8_3270; para-aminobenzoate synthetase / 4-amino-4-deoxychorismate lyase: AciX8_0243; para-aminobenzoate synthetase: AciX8_3269.
* 4-Amino-4-deoxychorismate => 4-Aminobenzoate. 4-Amino-4-deoxychorismate <=> 4-Aminobenzoate + Pyruvate (R05553, EC 4.1.3.38). Catalysed by 4-amino-4-deoxychorismate lyase: AciX8_3268; para-aminobenzoate synthetase / 4-amino-4-deoxychorismate lyase: AciX8_0243.
* THF-polyglutamate <=> THF-polyglutamate. ATP + THF-polyglutamate(n) + L-Glutamate <=> ADP + Orthophosphate + THF-polyglutamate(n+1) (R04241, EC 6.3.2.17). Catalysed by dihydrofolate synthase / folylpolyglutamate synthase: AciX8_0054.

Compounds on the reference map, across all species
GTP; Tetrahydrofolate; 5-Phospho-alpha-D-ribose 1-diphosphate; 4-Hydroxybenzoate; Chorismate; Glycolaldehyde; Dihydrobiopterin; Tetrahydrobiopterin; Dihydrofolate; Folate; 4-Aminobenzoate; Sepiapterin; Dihydropteroate; 5,6,7,8-Tetrahydromethanopterin; 6-(Hydroxymethyl)-7,8-dihydropterin; 2,5-Diamino-6-(5-phospho-D-ribosylamino)pyrimidin-4(3H)-one; Pyrimidodiazepine; 7,8-Dihydrobiopterin; THF-polyglutamate; 6-Pyruvoyltetrahydropterin; 6-Lactoyl-5,6,7,8-tetrahydropterin; 6-Hydroxymethyl-7,8-dihydropterin diphosphate; 7,8-Dihydroneopterin; 7,8-Dihydroneopterin 3'-triphosphate; Formamidopyrimidine nucleoside triphosphate; 2,5-Diaminopyrimidine nucleoside triphosphate; Molybdopterin; Dihydroneopterin phosphate; Neopterin; 7,8-Dihydromethanopterin; 2,5-Diamino-6-(5'-triphosphoryl-3',4'-trihydroxy-2'-oxopentyl)-amino-4-oxopyrimidine; Biopterin; THF-L-glutamate; 4-Amino-4-deoxychorismate; 4a-Hydroxytetrahydrobiopterin; 7-Cyano-7-carbaguanine; 7-Aminomethyl-7-carbaguanine; Molybdoenzyme molybdenum cofactor; Precursor Z; Tetrahydrosarcinapterin; Adenylated molybdopterin; Guanylyl molybdenum cofactor; 6-Carboxy-5,6,7,8-tetrahydropterin; 7-Carboxy-7-carbaguanine; L-threo-Tetrahydrobiopterin; 4-(beta-D-Ribofuranosyl)aniline 5'-phosphate; N-[(7,8-Dihydropterin-6-yl)methyl]-4-(beta-D-ribofuranosyl)aniline 5'-phosphate; 7,8-Dihydroneopterin 2'-phosphate; 7,8-Dihydroneopterin 2',3'-cyclic phosphate; 5,6,7,8-Tetrahydromonapterin; 7,8-Dihydromonapterin; 7,8-Dihydroxanthopterin; 7,8-Dihydromonapterin 3'-triphosphate; 4-(beta-D-Ribofuranosyl)phenol 5'-phosphate; (8S)-3',8-Cyclo-7,8-dihydroguanosine 5'-triphosphate; Cytidylyl molybdenum cofactor; Thio-molybdenum cofactor; 6-(1'-Hydroxy-2'-oxopropyl)-tetrahydropterin

Modules complete in this genome
* PreQ1 biosynthesis, GTP => 7-Aminomethyl-7-deazaguanine (M00988)

Related pathways
* Purine metabolism; Benzoate degradation; Phenylalanine, tyrosine and tryptophan biosynthesis; One carbon pool by folate; Methane metabolism
